One subsystem of Gut microbiome atlas model msp_0682, a genome-scale metabolic model of uncultured Clostridiales bacterium RUG798 (metagenomic species pangenome msp_0682): 4 reactions.
The model file names no subsystems; reactions are grouped by the subsystem or pathway that their identifiers have in BiGG, VMH, KEGG or MetaCyc, so a group may be only a fragment of its pathway.

1. 1-(5-Phospho-D-ribosyl)-ATP:pyrophosphate phosphoribosyl-transferase, EC 2.4.2.17
   ATP + PRPP => PPi + Phosphoribosyl-ATP  (cytosol)

2. Nalpha-(beta-alanyl)-L-histidine hydrolase, EC 3.4.13.3, 3.4.13.20
   H2O + Carnosine <=> beta-Alanine + L-Histidine  (cytosol)

3. L-Histidinol-phosphate phosphohydrolase, EC 3.1.3.15
   H2O + L-histidinol-phosphate => Phosphate + H+ + L-Histidinol  (cytosol)

4. 5-Amino-2-oxopentanoate:2-oxoglutarate aminotransferase, EC 2.6.1.9
   2-Oxoglutarate + L-histidinol-phosphate <=> L-Glutamate + imidazole acetol-phosphate  (cytosol)

Subsystem: Histidine metabolism